One subsystem of Gut microbiome atlas model msp_0332, a genome-scale metabolic model of unclassified Lachnospiraceae (metagenomic species pangenome msp_0332): 5 reactions.
The model file names no subsystems; reactions are grouped by the subsystem or pathway that their identifiers have in BiGG, VMH, KEGG or MetaCyc, so a group may be only a fragment of its pathway.

- CoA + Acetoacetyl-CoA → 2 Acetyl-CoA in the cytosol. Acetyl-CoA:acetyl-CoA C-acetyltransferase (EC 2.3.1.16, 2.3.1.9), no gene assigned.
- (S)-3-Hydroxybutyryl-CoA ⇌ H2O + Crotonyl-CoA in the cytosol. (S)-3-Hydroxybutanoyl-CoA hydro-lyase (EC 4.2.1.17), no gene assigned.
- Crotonyl-CoA + FADH2 → FAD + Butyryl-CoA in the cytosol. Butanoyl-CoA:oxygen 2-oxidoreductase (EC 1.3.3.6, 1.3.99.2, 1.3.99.3, 1.3.99.-), no gene assigned.
- FADH2 + (2E)-Hexenoyl-CoA → FAD + Hexanoyl-CoA in the cytosol. Hexanoyl-CoA:(acceptor) 2,3-oxidoreductase (EC 1.3.3.6, 1.3.99.2, 1.3.99.3, 1.3.99.13, 1.3.99.-), no gene assigned.
- NAD + Reduced rubredoxin ⇌ NADH + H+ + Oxidized rubredoxin in the cytosol. Rubredoxin:NAD+ oxidoreductase (EC 1.18.1.1, 1.18.1.4), no gene assigned.

Subsystem: Fatty Acid Degradation